Organism: Micromonas commoda
Source: MapMan bin assignment (PLAZA 5.0)

HRD1 E3 ligase complex (6):
MCO11G854 MCO03G512 MCO15G602 MCO15G334 MCO09G376 MCO08G236

Substrate extraction (2):
MCO16G293, MCO01G373

Substrate processing (2):
MCO13G192, MCO12G063

Delivery to (3):
MCO09G084, MCO11G772, MCO15G320

MapMan bin: Protein homeostasis > ubiquitin-proteasome system > membrane-associated protein degradation > ER-associated protein degradation (ERAD)
Identifier: 19.2.4.2
Parent bin: Protein homeostasis > ubiquitin-proteasome system > membrane-associated protein degradation
Child terms with annotated genes: Protein homeostasis > ubiquitin-proteasome system > membrane-associated protein degradation > ER-associated protein degradation (ERAD) > HRD1 E3 ubiquitin ligase complex (6); Protein homeostasis > ubiquitin-proteasome system > membrane-associated protein degradation > ER-associated protein degradation (ERAD) > substrate extraction (2); Protein homeostasis > ubiquitin-proteasome system > membrane-associated protein degradation > ER-associated protein degradation (ERAD) > substrate processing (2); Protein homeostasis > ubiquitin-proteasome system > membrane-associated protein degradation > ER-associated protein degradation (ERAD) > delivery to proteasome (3)
